Pathway: Terpenoid backbone biosynthesis - Streptococcus merionis
KEGG pathway smen00900
Organism: Streptococcus merionis (Prokaryotes > Bacteria > Bacilli > Streptococcus)
The steps and any description are KEGG's general ones. This genome's genes are matched to them by orthology.
Class: Metabolism > Metabolism of terpenoids and polyketides

[C10-C20 isoprenoid biosynthesis, bacteria (module M00364, complete in this genome)]
(1) Dimethylallyl diphosphate + Isopentenyl diphosphate => Geranyl diphosphate. Dimethylallyl diphosphate + Isopentenyl diphosphate <=> Diphosphate + Geranyl diphosphate (R01658, EC 2.5.1.1). Catalysed by geranylgeranyl diphosphate synthase, type II: SAMEA4412692_0068.
(2) Geranyl diphosphate + Isopentenyl diphosphate => trans,trans-Farnesyl diphosphate. Geranyl diphosphate + Isopentenyl diphosphate <=> Diphosphate + trans,trans-Farnesyl diphosphate (R02003, EC 2.5.1.10). Catalysed by geranylgeranyl diphosphate synthase, type II: SAMEA4412692_0068.
(3) trans,trans-Farnesyl diphosphate + Isopentenyl diphosphate => Geranylgeranyl diphosphate. trans,trans-Farnesyl diphosphate + Isopentenyl diphosphate <=> Diphosphate + Geranylgeranyl diphosphate (R02061, EC 2.5.1.29). Catalysed by geranylgeranyl diphosphate synthase, type II: SAMEA4412692_0068.

[C5 isoprenoid biosynthesis, mevalonate pathway (module M00095, partly present)]
(1) Acetyl-CoA <=> Acetoacetyl-CoA. 2 Acetyl-CoA <=> CoA + Acetoacetyl-CoA (R00238, EC 2.3.1.9). Catalysed by acetyl-CoA C-acetyltransferase: thlA (SAMEA4412692_0739), SAMEA4412692_0893.
(2) Acetoacetyl-CoA + Acetyl-CoA => (S)-3-Hydroxy-3-methylglutaryl-CoA. (S)-3-Hydroxy-3-methylglutaryl-CoA + CoA <=> Acetyl-CoA + H2O + Acetoacetyl-CoA (R01978, EC 2.3.3.10). Catalysed by hydroxymethylglutaryl-CoA synthase: pksG (SAMEA4412692_0894).
(3) (S)-3-Hydroxy-3-methylglutaryl-CoA => (R)-Mevalonate. Reaction R02082. No gene is listed for this step.
(4) (R)-Mevalonate => (R)-5-Phosphomevalonate. ATP + (R)-Mevalonate <=> ADP + (R)-5-Phosphomevalonate (R02245, EC 2.7.1.36). Catalysed by mevalonate kinase: mvaK1 (SAMEA4412692_2090).
(5) (R)-5-Phosphomevalonate => (R)-5-Diphosphomevalonate. ATP + (R)-5-Phosphomevalonate <=> ADP + (R)-5-Diphosphomevalonate (R03245, EC 2.7.4.2). Catalysed by phosphomevalonate kinase: SAMEA4412692_2092.
(6) (R)-5-Diphosphomevalonate => Isopentenyl diphosphate. ATP + (R)-5-Diphosphomevalonate <=> ADP + Orthophosphate + Isopentenyl diphosphate + CO2 (R01121, EC 4.1.1.33). Catalysed by diphosphomevalonate decarboxylase: SAMEA4412692_2091.
(7) Isopentenyl diphosphate <=> Dimethylallyl diphosphate (R01123, EC 5.3.3.2). Catalysed by isopentenyl-diphosphate Delta-isomerase: fni (SAMEA4412692_2093).

[Further reactions]
  (S)-3-Hydroxy-3-methylglutaryl-CoA <=> (R)-Mevalonate. (R)-Mevalonate + CoA + 2 NAD+ <=> (S)-3-Hydroxy-3-methylglutaryl-CoA + 2 NADH + 2 H+ (R02081, EC 1.1.1.88). Catalysed by hydroxymethylglutaryl-CoA reductase: mvaA (SAMEA4412692_1229).
  trans,trans-Farnesyl diphosphate => di-trans,poly-cis-Undecaprenyl diphosphate. trans,trans-Farnesyl diphosphate + 8 Isopentenyl diphosphate <=> di-trans,poly-cis-Undecaprenyl diphosphate + 8 Diphosphate (R06447, EC 2.5.1.31). Catalysed by undecaprenyl diphosphate synthase: uppS (SAMEA4412692_1557).

[Modules complete in this genome]
  C10-C20 isoprenoid biosynthesis, bacteria (M00364)
